A KEGG organism pathway
Organism: Cornus florida (flowering dogwood) (Eukaryotes > Plants > Eudicots > Dogwood family)
Derived from the reference map by orthology, which does not show that the pathway is active here.
Only part of this genome's gene assignments is listed here.

[Reactions]
Pyruvate => (S)-2-Acetolactate. (S)-2-Acetolactate + CO2 <=> 2 Pyruvate (R00226, EC 2.2.1.6). Catalysed by acetolactate synthase I/II/III large subunit: 132287118, 132311285.
2-Oxobutanoate => (S)-2-Aceto-2-hydroxybutanoate. Pyruvate + 2-Oxobutanoate <=> (S)-2-Aceto-2-hydroxybutanoate + CO2 (R08648, EC 2.2.1.6). Catalysed by acetolactate synthase I/II/III large subunit: 132287118, 132311285.
L-Threonine => 2-Oxobutanoate. L-Threonine <=> 2-Oxobutanoate + Ammonia (R00996, EC 4.3.1.19). Catalysed by threonine dehydratase: 132312965.
D-erythro-3-Methylmalate => 2-Oxobutanoate. 2-Oxobutanoate + CO2 + NADH + H+ <=> D-erythro-3-Methylmalate + NAD+ (R00994, EC 1.1.1.85). Catalysed by 3-isopropylmalate dehydrogenase: 132286224.
(2R,3S)-3-Isopropylmalate <=> (2S)-2-Isopropyl-3-oxosuccinate. (2R,3S)-3-Isopropylmalate + NAD+ <=> (2S)-2-Isopropyl-3-oxosuccinate + NADH + H+ (R04426, EC 1.1.1.85). Catalysed by 3-isopropylmalate dehydrogenase: 132286224.

The pathway described above: Valine, leucine and isoleucine biosynthesis - Cornus florida (flowering dogwood)
KEGG pathway cflo00290
Class: Metabolism > Amino acid metabolism

[Modules complete in this genome]
Isoleucine biosynthesis, threonine => 2-oxobutanoate => isoleucine (M00570)
